Solute transport > carrier-mediated transport > DMT superfamily > NST-TPT group > phosphometabolite transporter (KVAG)
Panicum hallii, MapMan bin assignment (PLAZA 5.0)

Identifier: 24.2.1.1.2
Parent bin: Solute transport > carrier-mediated transport > DMT superfamily > NST-TPT group

Genes assigned to this bin (2):
- Pahal.7G350300
- Pahal.6G004300
